Organism: Oryza sativa aus subgroup

Inferred computationally, by protein orthology, from the curated rice pathway; names of forms and residue numbers follow that pathway's proteins.

Steps in order:

(1) acetolactate synthase
Inputs: 2OBUTA + PYR
Outputs: 2-aceto-2-hydroxy-butyrate + CO2
Compartment: cytosol
Enzyme or catalyst: acetolactate synthase, acetolactate synthase activity (EC 2.2.1.6)
Where:
  2OBUTA = 2-oxobutanoate
  PYR = pyruvate
  2-aceto-2-hydroxy-butyrate = (S)-2-acetyl-2-hydroxybutanoic acid
  acetolactate synthase = any of Homologues of Indole-3-pyruvic acid decarboxylase (LOC_OS07G49250.1), Os01t0634900-00, Homologues of tartronate-semialdehyde synthase
  Homologues of Indole-3-pyruvic acid decarboxylase (LOC_OS07G49250.1) = any of Os07t0693100-01, Os01t0160100-01
  Homologues of tartronate-semialdehyde synthase = any of Os07t0693100-01, Os01t0160100-01
Leads to: step 2

(2) ketol-acid reductoisomerase
Inputs: 2-aceto-2-hydroxy-butyrate + NADPH + H+
Outputs: 2,3-dihydroxy-3-methylvalerate + NADP+
Compartment: cytosol
Enzyme or catalyst: Homologues of ketol-acid reductoisomerase (LOC_OS05G49800.1), ketol-acid reductoisomerase activity (EC 1.1.1.86)
Where:
  2,3-dihydroxy-3-methylvalerate = (2R,3R)-2,3-dihydroxy-3-methylpentanoic acid
  Homologues of ketol-acid reductoisomerase (LOC_OS05G49800.1) = any of Os01t0652600-01, Os05t0573700-01
Leads to: step 3

(3) dihydroxy-acid dehydratase
Inputs: 2,3-dihydroxy-3-methylvalerate
Outputs: 2-keto-3-methyl-valerate + H2O
Compartment: cytosol
Enzyme or catalyst: Os08t0559600-02, dihydroxy-acid dehydratase activity (EC 4.2.1.9)
Where:
  2-keto-3-methyl-valerate = (S)-3-methyl-2-oxovaleric acid

Members (6): Os01t0160100-01, Os01t0634900-00, Os01t0652600-01, Os05t0573700-01, Os07t0693100-01, Os08t0559600-02

These steps make up the pathway: Isoleucine biosynthesis from threonine
Plant Reactome R-OKA-1119460; GO: L-isoleucine biosynthetic process (GO:1901705)

Part of: Amino acid biosynthesis